A KEGG organism pathway
Organism: Pseudomonas tensinigenes (Prokaryotes > Bacteria > other Gammaproteobacteria > Pseudomonas)
Derived from the reference map by orthology, which does not show that the pathway is active here.

Reaction sequence 1
1) D-Glucose 1-phosphate => dTDP-glucose. dTTP + D-Glucose 1-phosphate <=> Diphosphate + dTDP-glucose (R02328, EC 2.7.7.24). Catalysed by glucose-1-phosphate thymidylyltransferase: rfbA (HU718_021890).
2) dTDP-glucose => dTDP-4-oxo-6-deoxy-D-glucose. dTDP-glucose <=> dTDP-4-oxo-6-deoxy-D-glucose + H2O (R06513, EC 4.2.1.46). Catalysed by dTDP-glucose 4,6-dehydratase: rfbB (HU718_021900).
3) dTDP-4-oxo-6-deoxy-D-glucose <=> dTDP-4-dehydro-beta-L-rhamnose (R06514, EC 5.1.3.13). Catalysed by dTDP-4-dehydrorhamnose 3,5-epimerase: rfbC (HU718_002470), HU718_008800.
4) dTDP-4-dehydro-beta-L-rhamnose => dTDP-L-rhamnose. dTDP-L-rhamnose + NADP+ <=> dTDP-4-dehydro-beta-L-rhamnose + NADPH + H+ (R02777, EC 1.1.1.133). Catalysed by dTDP-4-dehydrorhamnose reductase: rfbD (HU718_021895), HU718_027150.

Further reactions
- D-Glucose 1-phosphate <=> D-Glucose 6-phosphate (R08639, EC 5.4.2.2). Catalysed by phosphoglucomutase: pgm (HU718_014730); phosphomannomutase / phosphoglucomutase: HU718_000130.
- 1D-myo-Inositol 3-phosphate => myo-Inositol. 1D-myo-Inositol 3-phosphate + H2O <=> myo-Inositol + Orthophosphate (R01187, EC 3.1.3.25). Catalysed by myo-inositol-1(or 4)-monophosphatase: HU718_024985.
- D-Glucose => D-Glucose 6-phosphate. ATP + D-Glucose <=> ADP + D-Glucose 6-phosphate (R00299, EC 2.7.1.2). Catalysed by glucokinase: HU718_023675.

The pathway described above: Streptomycin biosynthesis - Pseudomonas tensinigenes
KEGG pathway ptz00521
Class: Metabolism > Biosynthesis of other secondary metabolites

Modules complete in this genome
- dTDP-L-Rha biosynthesis, Glc-1P => dTDP-L-Rha (M00793)
